Pathway: Lysosome - Alkalihalobacillus sp. LMS39
KEGG pathway alkl04142
Organism: Alkalihalobacillus sp. LMS39 (Prokaryotes > Bacteria > Bacilli > Alkalihalobacillus)
The steps and any description are KEGG's general ones. This genome's genes are matched to them by orthology.
Class: Cellular Processes > Transport and catabolism

[Genes]
  MM271_20530: glucosylceramidase [K01201; EC 3.2.1.45]
  MM271_20575: glycoside hydrolase family 2 protein [K01192; EC 3.2.1.25]
  MM271_04005: formylglycine-generating enzyme family protein [K13444; EC 1.8.3.7]
